# DNA replication - Mucilaginibacter empetricola
KEGG pathway memp03030
Organism: Mucilaginibacter empetricola (Prokaryotes > Bacteria > Bacteroidota > Mucilaginibacter)
The steps and any description are KEGG's general ones. This genome's genes are matched to them by orthology.
Only part of this genome's gene assignments is listed here.
Class: Genetic Information Processing > Replication and repair

A complex network of interacting proteins and enzymes is required for DNA replication. Generally, DNA replication follows a multistep enzymatic pathway. At the DNA replication fork, a DNA helicase (DnaB or MCM complex) precedes the DNA synthetic machinery and unwinds the duplex parental DNA in cooperation with the SSB or RPA. On the leading strand, replication occurs continuously in a 5 to 3 direction, whereas on the lagging strand, DNA replication occurs discontinuously by synthesis and joining of short Okazaki fragments. In prokaryotes, the leading strand replication apparatus consists of a DNA polymerase (pol III core), a sliding clamp (beta), and a clamp loader (gamma delta complex). The DNA primase (DnaG) is needed to form RNA primers. Normally, during replication of the lagging-strand DNA template, an RNA primer is removed either by an RNase H or by the 5 to 3 exonuclease activity of DNA pol I, and the DNA ligase joins the Okazaki fragments. In eukaryotes, three DNA polymerases (alpha, delta, and epsilon) have been identified. DNA primase forms a permanent complex with DNA polymerase alpha. PCNA and RFC function as a clamp and a clamp loader. FEN 1 and RNase H1 remove the RNA from the Okazaki fragments and DNA ligase I joins the DNA.

## Genes
  dnaN (HDF24_23535): DNA polymerase III subunit beta [K02338; EC 2.7.7.7]
